Fatty acid biosynthesis in Vibrio fortis

Class: Lipid metabolism. Proteins placed by automatic annotation (unreviewed entries).

Member: enoyl-[acyl-carrier-protein] reductase (NADH) (EC 1.3.1.9); trans-2-enoyl-CoA reductase (NAD(+)) (EC 1.3.1.44). Genes: fabV (VFDL14_20060, A0A066USW7), fabV (VFDL14_03250, A0A066UZT9)
  a 2,3-saturated acyl-[ACP] + NAD(+) = a (2E)-enoyl-[ACP] + NADH + H(+) [RHEA:10240]
  a 2,3-saturated acyl-CoA + NAD(+) = a (2E)-enoyl-CoA + NADH + H(+) [RHEA:18177]
Member: beta-ketoacyl-[acyl-carrier-protein] synthase III (EC 2.3.1.180). Genes: fabH (VFDL14_19750, A0A066USJ2), fabH (VFDL14_02225, A0A066UUF0)
  malonyl-[ACP] + acetyl-CoA + H(+) = 3-oxobutanoyl-[ACP] + CO2 + CoA [RHEA:12080]
Member: 3-hydroxyacyl-[acyl-carrier-protein] dehydratase (EC 4.2.1.59); trans-2-decenoyl-[acyl-carrier-protein] isomerase (EC 5.3.3.14). Genes: fabA (VFDL14_05075, A0A066URN6)
  a (3R)-hydroxyacyl-[ACP] = a (2E)-enoyl-[ACP] + H2O [RHEA:13097]
  (3R)-hydroxydecanoyl-[ACP] = (2E)-decenoyl-[ACP] + H2O [RHEA:41860]
  (2E)-decenoyl-[ACP] = (3Z)-decenoyl-[ACP] [RHEA:23568]
Member: 3-oxoacyl-[acyl-carrier-protein] reductase (EC 1.1.1.100). Genes: fabG (VFDL14_02235, A0A066UL85)
  a (3R)-hydroxyacyl-[ACP] + NADP(+) = a 3-oxoacyl-[ACP] + NADPH + H(+) [RHEA:17397]
Member: beta-ketoacyl-[acyl-carrier-protein] synthase I (EC 2.3.1.41). Genes: VFDL14_01445 (A0A066UU54)
  a fatty acyl-[ACP] + malonyl-[ACP] + H(+) = a 3-oxoacyl-[ACP] + holo-[ACP] + CO2 [RHEA:22836]
  (3Z)-decenoyl-[ACP] + malonyl-[ACP] + H(+) = 3-oxo-(5Z)-dodecenoyl-[ACP] + holo-[ACP] + CO2 [RHEA:54940]
Member: beta-ketoacyl-[acyl-carrier-protein] synthase I (EC 2.3.1.41); beta-ketoacyl-[acyl-carrier-protein] synthase II (EC 2.3.1.179). Genes: VFDL14_02245 (A0A066UPL5)
  a fatty acyl-[ACP] + malonyl-[ACP] + H(+) = a 3-oxoacyl-[ACP] + holo-[ACP] + CO2 [RHEA:22836]
  (9Z)-hexadecenoyl-[ACP] + malonyl-[ACP] + H(+) = 3-oxo-(11Z)-octadecenoyl-[ACP] + holo-[ACP] + CO2 [RHEA:55040]
Other members. Genes: acpP (VFDL14_02240, A0A066UK63), VFDL14_07980 (A0A066UQW0), acpP (VFDL14_08030, A0A066UQX2), VFDL14_07965 (A0A066UU69), VFDL14_11830 (A0A066UZ36)
